Betaine biosynthesis via choline pathway in Salinibacillus xinjiangensis

Class: Amine and polyamine biosynthesis. Proteins placed by automatic annotation (unreviewed entries).

Sub-pathway: betaine aldehyde from choline (cytochrome c reductase route)
Step 1 of 1: choline dehydrogenase (EC 1.1.99.1). Genes: betA (GH754_15035, A0A6G1X9B1)
  choline + A = betaine aldehyde + AH2 [RHEA:17433]
